Phytoene biosynthesis in Mycetocola miduiensis

Class: Carotenoid biosynthesis. Proteins placed by automatic annotation (unreviewed entries).

Other members. Genes: SAMN05216219_0501 (A0A1I4YT81)
